Glycolysis in Nitrosomonas europaea ATCC 19718

Genome GCF_000009145.1 (Betaproteobacteria); 11 of 18 orthologous groups present.

- Glk, Glucokinase (COG0837; EC 2.7.1.2): ALW85_RS08820 (WP_011112248.1, 335 aa)
- Pgi, Glucose-6-phosphate isomerase (COG0166; EC 5.3.1.9): ALW85_RS11825 (WP_011112754.1, 544 aa)
- PfkA, 6-phosphofructokinase, ATP- or PPi-dependent (COG0205; EC 2.7.1.11;EC 2.7.1.90): ALW85_RS10070 (WP_011112470.1, 419 aa)
- RbsK, 6-phosphofructokinase, ribokinase family (COG0524; EC 2.7.1.11): ALW85_RS03210 (WP_011111237.1, 311 aa), ALW85_RS06300 (WP_011111800.1, 313 aa)
- Fba, Fructose bisphosphate aldolase, class II (COG0191; EC 4.1.2.13): ALW85_RS01710 (WP_011110959.1, 354 aa)
- TpiA, Triosephosphate isomerase (COG0149; EC 5.3.1.1): ALW85_RS09265 (WP_011112330.1, 252 aa)
- GapA, Glyceraldehyde-3-phosphate dehydrogenase (COG0057; EC 1.2.1.12): ALW85_RS01725 (WP_011110962.1, 333 aa)
- Pgk, 3-phosphoglycerate kinase (COG0126; EC 2.7.2.3): ALW85_RS01720 (WP_011110961.1, 392 aa)
- GpmA, Phosphoglycerate mutase, BPG-dependent (COG0588; EC 5.4.2.11): ALW85_RS00925 (WP_011110823.1, 234 aa), ALW85_RS09275 (WP_011112331.1, 249 aa)
- Eno, Enolase (COG0148; EC 4.2.1.11): ALW85_RS05435 (WP_011111649.1, 428 aa), ALW85_RS14015 (WP_143023725.1, 53 aa)
- PykF, Pyruvate kinase (COG0469; EC 2.7.1.40): ALW85_RS01715 (WP_011110960.1, 496 aa)
Not found in this genome: Hxk (COG5026), OxdD (COG2140), Pfk2 (COG4809), Fba1 (COG3588), FbaB (COG1830), GpmI (COG0696), ApgM (COG3635)
